Pentose phosphate pathway in unclassified Bacteroidales (metagenomic species pangenome msp_1108)
Subsystem of Gut microbiome atlas model msp_1108, a genome-scale metabolic model of unclassified Bacteroidales (metagenomic species pangenome msp_1108). It holds 12 reactions.
The model file names no subsystems; reactions are grouped by the subsystem or pathway that their identifiers have in BiGG, VMH, KEGG or MetaCyc, so a group may be only a fragment of its pathway.

- ATP + D-Ribose => ADP + ribose-5-phosphate in the cytosol. ATP:D-ribose 5-phosphotransferase (EC 2.7.1.15), no gene assigned.
- ATP + ribose-5-phosphate => AMP + PRPP in the cytosol. ATP:D-ribose-5-phosphate pyrophosphotransferase (EC 2.7.6.1), no gene assigned.
- ribose-5-phosphate <=> D-Ribulose5-phosphate in the cytosol. D-Ribose-5-phosphate ketol-isomerase (EC 5.3.1.6), no gene assigned.
- D-Ribulose5-phosphate <=> D-Xylulose5-phosphate in the cytosol. D-Ribulose-5-phosphate 3-epimerase (EC 5.1.3.1), no gene assigned.
- Formaldehyde + D-Ribulose5-phosphate => D-arabino-6-Phospho-hex-3-ulose in the cytosol. D-arabino-3-Hexulose 6-phosphate formaldehyde-lyase (EC 4.1.2.-), no gene assigned.
- Ribose 1-phosphate <=> ribose-5-phosphate in the cytosol. D-Ribose 1,5-phosphomutase (EC 5.4.2.2, 5.4.2.7), no gene assigned.
- deoxyribose-5-phosphate <=> Acetaldehyde + Glyceraldehyde3-phosphate in the cytosol. 2-Deoxy-D-ribose-5-phosphate acetaldehyde-lyase (EC 4.1.2.4), no gene assigned.
- Glyceraldehyde3-phosphate + Sedoheptulose7-phosphate => ribose-5-phosphate + D-Xylulose5-phosphate in the cytosol. Sedoheptulose-7-phosphate:D-glyceraldehyde-3-phosphate (EC 2.2.1.1), no gene assigned.
- NAD + beta-D-Glucose <=> NADH + H+ + Gluconolactone in the cytosol. beta-D-Glucose:NAD+ 1-oxoreductase (EC 1.1.1.47), no gene assigned.
- NADP + beta-D-Glucose <=> NADPH + H+ + Gluconolactone in the cytosol. beta-D-Glucose:NADP+ 1-oxoreductase (EC 1.1.1.47), no gene assigned.
- ADP + deoxyribose-5-phosphate <=> ATP + Thyminose in the cytosol. Deoxyribokinase (EC 2.7.1.15), no gene assigned.
- ATP + Glycerate => ADP + 2-Phospho-D-glycerate in the cytosol. glycerate kinase (EC 2.7.1.31), no gene assigned.